# Brast01G007000 targets

Organism: Brachypodium stacei
Source: PlantRegMap
Method: promoter motif matches that lie in conserved elements or pass the FunTFBS conservation filter

Targets with a functional binding site (FunTFBS) (5):
Brast06G219900 Brast04G255300 Brast01G119600 Brast04G226800 Brast02G320100

Targets with a motif in a conserved element (14):
Brast01G034400, Brast01G089000, Brast02G035900, Brast02G132200, Brast02G152000, Brast02G301200, Brast03G153800, Brast04G063000, Brast04G063100, Brast04G177900, Brast05G062100, Brast07G129500, Brast07G177700, Brast08G116400
